Peptide metabolism in Clostridium hiranonis TO 931 DSM 13275
Subsystem of AGORA2 Clostridium hiranonis TO 931 DSM 13275, a genome-scale metabolic model of Clostridium hiranonis TO 931 DSM 13275, version 2.01. It holds 18 reactions and 5 genes.

1. Hydrolysis of L-alanyl-L-aspartate, EC 3.4.11.23
   L-alanyl-L-aspartate + H2O <=> L-alanine + L-aspartate  (cytosol)
   Genes: 500633.7.peg.1506 or 500633.7.peg.1647 or 500633.7.peg.1732 or 500633.7.peg.651 or 500633.7.peg.835

2. Hydrolysis of L-alanyl-L-glutamine, EC 3.4.11.23
   L-alanyl-L-glutamine + H2O <=> L-alanine + L-glutamine  (cytosol)
   Genes: 500633.7.peg.1506 or 500633.7.peg.1647 or 500633.7.peg.1732 or 500633.7.peg.651 or 500633.7.peg.835

3. Hydrolysis of L-alanyl-L-glutamate, EC 3.4.11.23
   L-alanyl-L-glutamate + H2O <=> L-alanine + L-glutamate  (cytosol)
   Genes: 500633.7.peg.1506 or 500633.7.peg.1647 or 500633.7.peg.1732 or 500633.7.peg.651 or 500633.7.peg.835

4. Hydrolysis of L-alanylglycine, EC 3.4.11.23
   L-alanylglycine + H2O <=> L-alanine + Glycine  (cytosol)
   Genes: 500633.7.peg.1506 or 500633.7.peg.1647 or 500633.7.peg.1732 or 500633.7.peg.651 or 500633.7.peg.835

5. Hydrolysis of L-alanyl-L-histidine, EC 3.4.11.23
   L-alanyl-L-histidine + H2O <=> L-alanine + L-histidine  (cytosol)
   Genes: 500633.7.peg.1506 or 500633.7.peg.1647 or 500633.7.peg.1732 or 500633.7.peg.651 or 500633.7.peg.835

6. Hydrolysis of L-alanyl-L-leucine, EC 3.4.11.23
   L-alanyl-L-leucine + H2O <=> L-alanine + L-leucine  (cytosol)
   Genes: 500633.7.peg.1506 or 500633.7.peg.1647 or 500633.7.peg.1732 or 500633.7.peg.651 or 500633.7.peg.835

7. Hydrolysis of L-alanyl-L-threonine, EC 3.4.11.23
   L-alanyl-L-threonine + H2O <=> L-alanine + L-threonine  (cytosol)
   Genes: 500633.7.peg.1506 or 500633.7.peg.1647 or 500633.7.peg.1732 or 500633.7.peg.651 or 500633.7.peg.835

8. Hydrolysis of L-methionyl-L-alanine, EC 3.4.11.23
   H2O + L-methionyl-L-alanine <=> L-alanine + L-methionine  (cytosol)
   Genes: 500633.7.peg.1506 or 500633.7.peg.1647 or 500633.7.peg.1732 or 500633.7.peg.651 or 500633.7.peg.835

9. Hydrolysis of Glycyl-L-methionine, EC 3.4.11.23
   Glycyl-L-methionine + H2O <=> Glycine + L-methionine  (cytosol)
   Genes: 500633.7.peg.1506 or 500633.7.peg.1647 or 500633.7.peg.1732 or 500633.7.peg.651 or 500633.7.peg.835

10. Hydrolysis of Glycyl-L-asparagine, EC 3.4.11.23
   Glycyl-L-asparagine + H2O <=> L-asparagine + Glycine  (cytosol)
   Genes: 500633.7.peg.1506 or 500633.7.peg.1647 or 500633.7.peg.1732 or 500633.7.peg.651 or 500633.7.peg.835

11. Hydrolysis of Glycyl-L-aspartate, EC 3.4.11.23
   Glycyl-L-aspartate + H2O <=> L-aspartate + Glycine  (cytosol)
   Genes: 500633.7.peg.1506 or 500633.7.peg.1647 or 500633.7.peg.1732 or 500633.7.peg.651 or 500633.7.peg.835

12. Hydrolysis of Glycyl-L-glutamine, EC 3.4.11.23
   Glycyl-L-glutamine + H2O <=> L-glutamine + Glycine  (cytosol)
   Genes: 500633.7.peg.1506 or 500633.7.peg.1647 or 500633.7.peg.1732 or 500633.7.peg.651 or 500633.7.peg.835

13. Hydrolysis of Glycyl-L-glutamate, EC 3.4.11.23
   Glycyl-L-glutamate + H2O <=> L-glutamate + Glycine  (cytosol)
   Genes: 500633.7.peg.1506 or 500633.7.peg.1647 or 500633.7.peg.1732 or 500633.7.peg.651 or 500633.7.peg.835

14. Hydrolysis of Glycylleucine, EC 3.4.11.2
   Glycylleucine + H2O <=> Glycine + L-leucine  (cytosol)
   Genes: 500633.7.peg.1506 or 500633.7.peg.1647 or 500633.7.peg.1732 or 500633.7.peg.651 or 500633.7.peg.835

15. Hydrolysis of Glycylphenylalanine, EC 3.4.11.2
   Glycylphenylalanine + H2O <=> Glycine + L-phenylalanine  (cytosol)
   Genes: 500633.7.peg.1506 or 500633.7.peg.1647 or 500633.7.peg.1732 or 500633.7.peg.651 or 500633.7.peg.835

16. Hydrolysis of Prolylglycine, EC 3.4.13.18
   Glycylproline + H2O <=> Glycine + L-proline  (cytosol)
   Genes: 500633.7.peg.1506 or 500633.7.peg.1647 or 500633.7.peg.1732 or 500633.7.peg.651 or 500633.7.peg.835

17. Hydrolysis of Glycyl-L-tyrosine, EC 3.4.11.23
   Glycyl-L-tyrosine + H2O <=> Glycine + L-tyrosine  (cytosol)
   Genes: 500633.7.peg.1506 or 500633.7.peg.1647 or 500633.7.peg.1732 or 500633.7.peg.651 or 500633.7.peg.835

18. Gly-Cys aminopeptidase
   Gly-Cys + H2O => L-cysteine + Glycine  (cytosol)
   Genes: 500633.7.peg.1506 or 500633.7.peg.1647 or 500633.7.peg.1732 or 500633.7.peg.651 or 500633.7.peg.835